Lysine degradation in Andreesenella acetica
Subsystem of KBase model GCF_001042715.1, a genome-scale metabolic model of Andreesenella acetica. It holds 4 reactions and 6 genes.
The model file names no subsystems; reactions are grouped by the subsystem or pathway that their identifiers have in BiGG, VMH, KEGG or MetaCyc, so a group may be only a fragment of its pathway.

reaction | equation | compartment | EC | gene rule | PMID
L-lysine carboxy-lyase (cadaverine-forming) | L-Lysine + H+ → CO2 + Cadaverine | cytosol | 4.1.1.18 | CACET_RS13895 and CACET_RS00480 | -
6-Amino-2-oxohexanoate cyclation | 2-Oxo-6-aminocaproate → H2O + H+ + delta1-Piperideine-2-carboxylate | cytosol | - | - | -
L-Lysine 2,3-aminomutase | L-Lysine ⇌ L-beta-Lysine | cytosol | 5.4.3.2 | CACET_RS17945 and CACET_RS03695 | -
Butanoyl-CoA:acetoacetate CoA-transferase | Butyryl-CoA + Acetoacetate ⇌ Butyrate + Acetoacetyl-CoA | cytosol | 2.8.3.9 | CACET_RS02090 or CACET_RS02095 | -

Genes: CACET_RS13895, CACET_RS00480, CACET_RS17945, CACET_RS03695, CACET_RS02090, CACET_RS02095